One subsystem of AGORA2 Anaerococcus tetradius ATCC 35098, a genome-scale metabolic model of Anaerococcus tetradius ATCC 35098, version 2.01: 448 reactions and 110 genes.

- ATP + H2O → ADP + H+ + phosphate in the cytosol. Demand for ATP, Cytosolic, no gene assigned. MetaNetX MNXR892.
- → DNA replication in the cytosol. DNA replication, encoded by HMPREF0077_RS03400 and HMPREF0077_RS02110 and unknown genes and (HMPREF0077_RS09095 or HMPREF0077_RS09020) and (HMPREF0077_RS09185 or HMPREF0077_RS06875) and HMPREF0077_RS00560 and HMPREF0077_RS03395 and (HMPREF0077_RS06480 or HMPREF0077_RS01650) and (HMPREF0077_RS00810 or HMPREF0077_RS04495) and HMPREF0077_RS03375 and HMPREF0077_RS00555 and HMPREF0077_RS02800 and HMPREF0077_RS01770 and HMPREF0077_RS00900 and HMPREF0077_RS03380 and unknown gene and HMPREF0077_RS08950 and HMPREF0077_RS00925 and HMPREF0077_RS02060 and HMPREF0077_RS02325 and HMPREF0077_RS00815 and unknown gene.
- → Protein biosynthesis in the cytosol. Protein biosynthesis, encoded by HMPREF0077_RS04180 and HMPREF0077_RS01160 and HMPREF0077_RS08960 and HMPREF0077_RS02715 and HMPREF0077_RS01090 and HMPREF0077_RS04175 and HMPREF0077_RS04155 and HMPREF0077_RS03405 and HMPREF0077_RS02165 and HMPREF0077_RS02170 and HMPREF0077_RS04190 and HMPREF0077_RS06475 and HMPREF0077_RS04270 and HMPREF0077_RS04185 and HMPREF0077_RS02175 and HMPREF0077_RS02380 and HMPREF0077_RS05280 and HMPREF0077_RS02375 and HMPREF0077_RS02615 and HMPREF0077_RS04210 and HMPREF0077_RS06485 and HMPREF0077_RS07235 and HMPREF0077_RS08925 and HMPREF0077_RS04205 and HMPREF0077_RS02585 and HMPREF0077_RS02015 and HMPREF0077_RS06375 and HMPREF0077_RS04150 and HMPREF0077_RS05175 and HMPREF0077_RS04230 and HMPREF0077_RS04165 and HMPREF0077_RS04195 and HMPREF0077_RS03725 and HMPREF0077_RS04225 and HMPREF0077_RS02665 and HMPREF0077_RS07660 and HMPREF0077_RS04140 and HMPREF0077_RS04235 and HMPREF0077_RS02195 and HMPREF0077_RS03820 and unknown gene and HMPREF0077_RS04395 and HMPREF0077_RS04265 and HMPREF0077_RS01100 and HMPREF0077_RS04135 and HMPREF0077_RS04255 and HMPREF0077_RS02250 and HMPREF0077_RS02865 and HMPREF0077_RS04280 and HMPREF0077_RS07980 and HMPREF0077_RS04260 and HMPREF0077_RS04215 and HMPREF0077_RS02845 and HMPREF0077_RS05485 and HMPREF0077_RS04170 and HMPREF0077_RS07985 and HMPREF0077_RS00825 and HMPREF0077_RS04160 and HMPREF0077_RS00935 and HMPREF0077_RS08995 and HMPREF0077_RS05285 and HMPREF0077_RS05270 and HMPREF0077_RS05305 and HMPREF0077_RS06370 and HMPREF0077_RS00830 and HMPREF0077_RS07205 and HMPREF0077_RS04200 and HMPREF0077_RS04145 and HMPREF0077_RS07165 and HMPREF0077_RS04220 and HMPREF0077_RS05490 and HMPREF0077_RS02320 and HMPREF0077_RS01050 and (HMPREF0077_RS04340 or HMPREF0077_RS02090) and HMPREF0077_RS00820 and HMPREF0077_RS03825 and HMPREF0077_RS05265.
- → RNA transcription in the cytosol. RNA transcription, encoded by unknown gene and HMPREF0077_RS03410 and (HMPREF0077_RS03840 or HMPREF0077_RS02105) and HMPREF0077_RS02850 and unknown gene and HMPREF0077_RS08940 and unknown genes and HMPREF0077_RS05630 and HMPREF0077_RS04275 and HMPREF0077_RS07130 and HMPREF0077_RS06230 and HMPREF0077_RS06225.
Boundary reactions, cytosol, leaves the system: 4-Hydroxy-benzyl alcohol; 5-deoxyribose; L-homocysteine; teichuronic acid (GlcA + GalNac, 45 repeating unit).
Boundary reactions, cytosol, both ways: 4,5-dihydroxy-2,3-pentanedione; Produced biomass; Peptidoglycan polymer (n-1 subunits).
Boundary reactions, extracellular space, both ways: 1-hydroxy S-ibuprofen; 1-hydroxy S-ibuprofen-glucuronide; 1-OH-midazolam-glucuronide; 1-OH-midazolam; meso-2,6-Diaminoheptanedioate; 2-Dehydro-3-deoxy-D-gluconate; 2-hydroxy-atorvastatin-acid / ortho-hydroxy-atorvastatin acid; 2-hydroxy-atorvastatin-acyl-glucuronide; 2-hydroxy-atorvastatin-lactone / ortho-hydroxy-atorvastatin lactone; 2-hydroxy-atorvastatin-lactone-glucuronide; 2-hydroxy-S-ibuprofen; 2-hydroxy S-ibuprofen-glucuronide; 2-Hydroxycarbamazepine; 2-Hydroxy Carbamazepine Glucuronide; 2-Hydroxymetronidazole; 2-Hydroxymetronidazole Glucuronide; 3-hydroxy S-ibuprofen; 3-hydroxy S-ibuprofen-glucuronide; 3-methoxy-acetaminophen; 3-Hydroxycarbamazepine; 3-Hydroxy Carbamazepine Glucuronide; 3-Hydroxydesloratadine; 3-Hydroxydesloratadine Glucuronide; 3-Hydroxy N-Desethylamiodarone (3-Hydroxy_MDEA) (M8); 3-Hydroxy N-Desethylamiodarone Glucuronide (3-Hydroxy_MDEA_Glc) (M15); 3-Hydroxymorphinan; 3-Hydroxymorphinan O-Glucuronide; 4-Dehydroxytempol; 4-Dehydroxytempol 1-O-Glucuronide; 4-hydroxybenzoate; 4-OH-midazolam-glucuronide; 4-Hydroxydiclofenac; 4-Hydroxydiclofenac Glucuronide; 4-Hydroxybenzyl Ketoprofen; 4-Hydroxybenzyl Ketoprofen Glucuronide; 4-Hydroxy Levamisole (M1); 4-Hydroxy Levamisole Glucuronide; 4-Hydroxymethamphetamine; 4-Hydroxymethamphetamine Glucuronide; 4-Hydroxypropanolol; 4-Hydroxypropranolol Glucuronide; 4-Hydroxytriazolam; 4-Hydroxy Triazolam Glucuronide; 4-Hydroxyvoriconazole; 4-Hydroxyvoriconazole Glucuronide; 4-OH-midazolam; 5-Fluorouracil; 5-Hydroxy-Sulfapyridine; 5-Hydroxy-Sulfapyridine-O-Glucuronide; 5-hydroxy-fluvastatin; 5-hydroxy-fluvastatin-glucuronide; 6-beta-OH-gliclazide; 6-beta-OH-gliclazide-glucuronide; 6-hydroxy-fluvastatin; 6-hydroxy-fluvastatin-glucuronide; 7-beta-OH-gliclazide; 7-beta-OH-gliclazide-glucuronide; 7-hydroxy-Efavirenz; 7-hydroxy-Efavirenz Glucuronide; 8,14-Dihydroxyefavirenz; 8,14-Dihydroxyefavirenz Glucuronide; 8-hydroxy-Efavirenz; 8-hydroxy-Efavirenz Glucuronide; N-Hydroxylated Phenacetin; N-Hydroxylated Phenacetin Glucuronide; R-6-Hydroxywarfarin; R-6-Hydroxywarfarin Glucuronate; R-7-Hydroxywarfarin; R-7-Hydroxy Warfarin Glucuronate; R-8-Hydroxywarfarin; R-8-Hydroxywarfarin Glucuronate; S-4-Hydroxywarfarin; S-4-Hydroxywarfarin Glucuronate; S-6-Hydroxywarfarin; S-6-Hydroxywarfarin Glucuronate; Acetate; Acetyl 4-Aminobenzoylglycine; Acetyl 4-Aminobenzoylglycine Glucuronide; Acetaldehyde; N-acetyl-D-glucosamine; acetaminophen/ paracetamol; Acetaminophen Glucuronide; Acetaminophen glucuronide; Adenine; Adenosylcobalamin; L-alanine; L-alanyl-L-aspartate; L-alanyl-L-glutamine; L-alanyl-L-glutamate; L-alanylglycine; L-alanyl-L-histidine; L-alanyl-L-leucine; L-alanyl-L-threonine; 4-Hydroxyalprazolam; 4-Hydroxyalprazolam Glucuronide; Alpha-Hydroxyalprazolam; Alpha-Hydroxyalprazolam Glucuronide; Desmethylalfentanil (AM14); Desmethylalfentanil Glucuronide (AM14 Glucuronide); AM1c (cyclosporine); AM1c-glucuronide (cyclosporine); N-(4-Hydroxyphenyl)Propanamide (AM5); N-(4-Hydroxyphenyl)Propanamide Glucuronide (AM5 Glucuronide); Desmethylnoralfentanil (AM6); Desmethylnoralfentanil Glucuronide (AM6 Glucuronide); Amiodarone; Carboxylamiodarone (M12); Carboxylamiodarone Glucuronide (M19); Amiodarone Glucuronide (M16); 4-Aminobenzoylglycine; 4-Aminobenzoylglycine Glucuronide; Oxidation Product Of M3 M6; Amantadine M6 Glucuronide; L-arabinose; Arbutin; L-arginine; atorvastatin-acid; atorvastatin-acyl-glucuronide / G2; atorvastatin-ether-glucuronide -G1; atorvastatin-lactone; atorvastatin-lactone-ether-glucuronide / G3; (Bis-(P-Hydroxyphenyl)-Pyridyl-2-Methane; Bis-(P-Hydroxy-Phenyl)-Pyridyl-2-Methane Glucuronide; BILR 355; BILR M10; BILR M12; BILR M14; BILR M15; BILR M16; BILR M7; Bosentan; Bosentan Glucuronide; Butyrate; benzoate; Benzoic Acid Glucuronide; calcium(2+); S-carboxy ibuprofen; S-carboxy ibuprofen glucuronide; Cob(I)alamin; Cob(II)alamin; Carbamazepine; Carbamazepine Glucuronide; Cadmium; CD6168; CD6168 Glucuronide; cellobiose; L-cysteinylglycine; Chloramphenicol; Chloramphenicol 3-Glucuronide; Citrate.
Boundary reactions, extracellular space, both ways: Chloride; Celecoxib; Carboxycelecoxib; Carboxycelecoxib Glucuronide; Celecoxib Glucuronide; Clopidogrel Carboxylic Acid; Clopidogrel Acyl-Beta-D-Glucuronide; Carbon dioxide; Co2+; chromate; cerivastatin-M1; cerivastatin-M23; Cu2+; cerivastatin-M1-glucuronide; cerivastatin-M23-glucuronide; Deaminated Amiodarone (M5); Deaminated Amiodarone Glucuronide (M14); Diclofenac; Diclofenac Acyl Glucuronide; Di-N-Desethylamiodarone (DDEA); Di-N-Desethylamiodarone Glucuronide Conjugate (DDEA_Glc); Desmethylastemizole; Desmethylastemozole Glucuronide; Gemcitabine; 2,2-Difluorodeoxyuridine; Digoxin; Digoxin 16-Glucuronide; Deleobuvir; Deleobuvir Glucuronide; 5-O-Desmethyl Donepezil; 6-O-Desmethyldonepezil; Donepezil Metabolite M11; Donepezil Metabolite M12; Donepezil Metabolite M13; Donepezil Metabolite M14; Donepezil Metabolite M9; Etravarine Dihydroxylated (M4, M5, M6); Etravarine Dihydroxylated Glucuronide; Dihydroxyvoriconazole; Dihydroxyvoriconazole Glucuronide; Dextrorphan; Dextrorphan O-Glucuronide; Efavirenz; Efavirenz Glucuronide; Eltrombopag; Eltrombopag Glucuronide (M2); Eltrombopag M3 (Glucuronide Conjugate); Eltrombopag M4 (Glucuronide Conjugate); Estradiol c; Estriol c; Estrone cytosol; Ethanol; Ezetimibe; Ezetimibe Glucuronide; 5-Fluorocytosine; Fe2+; Fe3+; Folate; Formate; D-Fructose; Fumarate; fluvastatin; fluvstatin-glucuronide; des-isopropyl-dihydro-fluvastatin-tetranor; des-isopropyl-dihydro-fluvastatin-tetranor-glucuronide; D-Galactose; galactitol; D-Glucosamine; glucuronide-conjugate of 3-methoxy-acetaminophen; D-glucose; D-glucuronate; Galantamine; Galantamine Glucuronide; L-glutamate; Glycine; Glycyl-L-asparagine; Glycyl-L-aspartate; Glycerol; Gly-Cys; Glycyl-L-glutamine; Glycyl-L-glutamate; Glycylleucine; Glycyl-L-methionine; Glycylphenylalanine; Glycylproline; Glycyl-L-tyrosine; Gemfibrozil; Gemfibrozil 1-O-Beta-Glucuronide; Gemfibrozil M1 (4-Ring Hydroxylated Metabolite); Gemfibrozil M2 (Benzyl Alcohol Metabolite); Gemfibrozil M3 (Benzoic Acid Metabolite); M3 Glucuronide; M2 Glucuronide; M1 Glucuronide; glucuronide-thiomethyl-acetaminophen conjugate; proton; Water; Hg2+; L-histidine; Hesperetin; Hesperetin 3,7-Diglucuronide; Hesperetin 3-O-Glucuronide (Aglycone Of Hesperidin); Hesperetin 3-O-Sulfate; Hesperetin 3-O-Glucuronide 7-Sulfate; Hesperetin 7-O-Glucuronide (Aglycone Of Hesperidin); Hesperetin 7-O-Sulfate; Hesperetin 7-O-Glucuronide 3-Sulfate; Hypoxanthine; ibuprofen-S; ibuprofen acyl glucuronide; L-isoleucine; Indomethacin; Indomethacin Glucuronide; Indinavir; Indanyl Glucuronide M1; Isosorbide 5-Mononitrate; Isosorbide 5-Mononitrate 2-Beta-D-Glucuronide; potassium; Ketoprofen (2-(3-Benzoylphenyl)Propionic Acid); Ketoprofen Glucuronide; L-lactate; Lactose; L-leucine; Losartan-E3174/ losartan-M6; Losartan; Losartan-N1-glucuronide; Losartan-M4 (glucuronide derivative); Losartan-N2-glucuronide / Losartan-M7; Maltose; Maltohexaose; maltotriose; D-Mannose; Midazolam; Midazolam Glucuronide; Midazolam-Glucuronide; D-Methionine; L-methionine; L-methionyl-L-alanine; L-methionine-R-sulfoxide; L-Methionine Sulfoxide; magnesium; Misonidazole; Misonidazole Glucuronide; Mn2+; D-Mannitol; Menaquinone 7; Morphine; Morphine 3-Glucuronide; Morphine 6-Glucuronide; Metronidazole.
Boundary reactions, extracellular space, both ways: Metronidazole Beta-D-Glucuronide; Sodium; Nicotinate; Ammonium; Nitrate; Nisoldipine (M5); Nisoldipine (M5) Glucuronide; Norverapamil; Norverapamil Glucuronide; O2; octadecanoate (n-C18:0); O-Desmethylepigalantamine; O-Desmethylepigalantamine Glucuronide; O-Desmethylgalantamine; O-Desmethylgalantamine Glucuronide; Etravarine Monohydroxylated (M1, M2, M3); Etravarine Monohydroxylated Glucuronide (M7); P-Hydroxyphenobarbital; Phenobarbital O-Glucuronide; Ornithine; Lead; L-phenylalanine; Protoheme; p-hydroxyphenylpropionic acid; 3-(3-Hydroxyphenyl)Propionate Glucuronide; Phenacetin Glucuronide; hydrogenphosphate; (R)-Pantothenate; L-proline; Probenecid; Probenecid Acyl Beta-D-Glucuronide; Prontosil; Prontosil Glucuronide; Propranolol; Propranolol Glucuronide; Paroxetine Mi; Paroxetine Mii; Paroxetine Mii Glucuronide; Paroxetine Mi Glucuronide; Putrescine; pitavastatin; pitavastatin-glucuronide; pravastatin; pravastatin glucuronide; R406; Lactam N-Glucuronide Of R406; R529; Glucuronide R529; Regorafenib; Repaglinide; Repaglinide Acyl-Beta-D-Glucuronide; Riboflavin; SKF 104557 (N-Despropyl Ropinirole); SKF 104557 Carbamyl Glucuronide; SKF 96990; SKF 96990 Glucuronide; Hydroxy Ropinirole; SKF 89124 Glucuronide; rosuvastatin; rosuvastatin-glucuronide; Salicin; Sb-611855 (Intermediate Of M3); Sb_Y (Intermediate Of M4); D-glucitol; SCH 488128; SCH 57871; SCH 57871 Glucuronide; L-serine; Nw 1689 (N-Dealkylated Safinamide); Nw 1689 Acyl Glucuronide; Sulfathiazole; Sulfathiazole Glucuronide; Siroheme; simvastatin-acyl-glucuronide; 2-Sulfamoylacetylphenol; 2-Sulfamoylacetylphenol Glucuronide; simvastatin dihydroxy acid form; SN-38; SN38 glucuronide; sulfate; Spermidine; Sulfinpyrazone; Sulfinpyrazone Glucuronide; Sulfinpyrazone Sulfone; Sulfinpyrazone Sulfone Glucuronide; Sitagliptin; Sitagliptin M3 (Ether Glucuronide Conjugate Of A Hydroxylated Derivative); Sitagliptin M4 (N-Carbomyl Glucuronide Conjugate); Succinate; Sucrose; N-(2-Methyl-3-Chlorophenyl)-Anthranilic Acid; Taurine; Troglitazone; Troglitazone Glucuronide; Thiamin; thiomethyl-sulphoxide-conjugate-acetaminophen; Thymidine; Tolfenamic Acid; Tolfenamic Acid 1A; Tolfenamic Acid 1B; Tolfenamic Acid 1X; Tolfenamic Acid 2; Tolfenamic Acid 2A; Tolfenamic Acid 3; Tolfenamic Acid 4; N-(2-Hydroxymethyl-3-Chlorophenyl)-Anthranilic Acid; N-(2-Hydroxymethyl-3-Chloro-4-Hydroxyphenyl)-Anthranilic Acid; N-(2-Formyl-3-Chlorophenyl) Anthranilic Acid; N-(2-Methyl-3- Chloro-4-Hydroxyphenyl)-Anthranilic Acid; Tolfenamic Acid M4A; N-(2-Methyl-3-Chloro-5-Hydroxyphenyl)-Anthranilic Acid; Tolfenamic Acid M5A; Tolfenamic Acid M5B; N-(2-Carboxy-3-Chlorophenyl)-Anthranilic Acid; N-(2-Methyl-3-Chloro-4-Metoxyphenyl)-Anthranilic Acid; Telmisartan; Telmisartan Glucuronide; thiomethyl-conjugate-acetaminophen; Tolcapone; Tolcapone N-Acetyl Amino Metabolite; Tolcapone N-Acetyl Amino Glucuronide; Tolcapone Amine Derivative; Tolcapone Amine Glucuronide; Tolcapone 3-Beta-D-Glucuronide; Tempol 1-O-Glucuronide And 4-O-Glucoside; Tempol 4-O-Glucoside; Tempol 4-O-Glucuronide; Tempol Hydroxylamine; Trehalose; L-tryptophan; thiomethyl-sulphoxide-acetaminophen-glucuronide; L-tyrosine; uracil; Urea; L-valine; Xanthine; Zinc.

Genes: HMPREF0077_RS03400, HMPREF0077_RS02110, HMPREF0077_RS09095, HMPREF0077_RS09020, HMPREF0077_RS09185, HMPREF0077_RS06875, HMPREF0077_RS00560, HMPREF0077_RS03395, HMPREF0077_RS06480, HMPREF0077_RS01650, HMPREF0077_RS00810, HMPREF0077_RS04495, HMPREF0077_RS03375, HMPREF0077_RS00555, HMPREF0077_RS02800, HMPREF0077_RS01770, HMPREF0077_RS00900, HMPREF0077_RS03380, HMPREF0077_RS08950, HMPREF0077_RS00925, HMPREF0077_RS02060, HMPREF0077_RS02325, HMPREF0077_RS00815, HMPREF0077_RS04180, HMPREF0077_RS01160, HMPREF0077_RS08960, HMPREF0077_RS02715, HMPREF0077_RS01090, HMPREF0077_RS04175, HMPREF0077_RS04155, HMPREF0077_RS03405, HMPREF0077_RS02165, HMPREF0077_RS02170, HMPREF0077_RS04190, HMPREF0077_RS06475, HMPREF0077_RS04270, HMPREF0077_RS04185, HMPREF0077_RS02175, HMPREF0077_RS02380, HMPREF0077_RS05280, HMPREF0077_RS02375, HMPREF0077_RS02615, HMPREF0077_RS04210, HMPREF0077_RS06485, HMPREF0077_RS07235, HMPREF0077_RS08925, HMPREF0077_RS04205, HMPREF0077_RS02585, HMPREF0077_RS02015, HMPREF0077_RS06375, HMPREF0077_RS04150, HMPREF0077_RS05175, HMPREF0077_RS04230, HMPREF0077_RS04165, HMPREF0077_RS04195, HMPREF0077_RS03725, HMPREF0077_RS04225, HMPREF0077_RS02665, HMPREF0077_RS07660, HMPREF0077_RS04140, HMPREF0077_RS04235, HMPREF0077_RS02195, HMPREF0077_RS03820, HMPREF0077_RS04395, HMPREF0077_RS04265, HMPREF0077_RS01100, HMPREF0077_RS04135, HMPREF0077_RS04255, HMPREF0077_RS02250, HMPREF0077_RS02865, HMPREF0077_RS04280, HMPREF0077_RS07980, HMPREF0077_RS04260, HMPREF0077_RS04215, HMPREF0077_RS02845, HMPREF0077_RS05485, HMPREF0077_RS04170, HMPREF0077_RS07985, HMPREF0077_RS00825, HMPREF0077_RS04160, HMPREF0077_RS00935, HMPREF0077_RS08995, HMPREF0077_RS05285, HMPREF0077_RS05270, HMPREF0077_RS05305, HMPREF0077_RS06370, HMPREF0077_RS00830, HMPREF0077_RS07205, HMPREF0077_RS04200, HMPREF0077_RS04145, HMPREF0077_RS07165, HMPREF0077_RS04220, HMPREF0077_RS05490, HMPREF0077_RS02320, HMPREF0077_RS01050, HMPREF0077_RS04340, HMPREF0077_RS02090, HMPREF0077_RS00820, HMPREF0077_RS03825, HMPREF0077_RS05265, HMPREF0077_RS03410, HMPREF0077_RS03840, HMPREF0077_RS02105, HMPREF0077_RS02850, HMPREF0077_RS08940, HMPREF0077_RS05630, HMPREF0077_RS04275, HMPREF0077_RS07130, HMPREF0077_RS06230, HMPREF0077_RS06225

Subsystem: Exchange/demand reaction